A pathway in Bos taurus.

Interactions (the order is not curated; it follows the arrows of the diagram):
1. SHC1 needs ALK (PMID 15982921, 17112607)
2. GAREM2 needs ALK (PMID 15982921, 17112607)
3. GAREM2 stimulates (SOS2 (L2HGDH), SOS1) (PMID 17112607, 25323927)
4. GDP is converted to GTP (requires (SOS2 (L2HGDH), SOS1); PMID 25323927, 17540168, 17112607, 29610148)
5. KRAS stimulates RAF1 (PMID 25907612, 15664191)
6. KRAS stimulates BRAF (stimulated by KSR1; PMID 25907612, 15664191, 29433126)
7. (RAF1, BRAF) stimulates (MAP2K2, MAP2K1) (PMID 17112607, 18668205, 25907612)
8. (MAP2K2, MAP2K1) stimulates MAPK3 (PMID 17112607, 18668205, 25907612)
9. MAPK3 inhibits GAREM2
10. MAPK3 inhibits BRAF (PMID 15664191, 19933846)
11. MAPK3 stimulates MAPK3 [nucleus] (PMID 17112607, 18668205)
12. MAPK3 [nucleus] stimulates (ELK1, FOS, MYC, JUN) (PMID 17112607, 18668205)

Genes and proteins (16): KSR1, MAP2K2, ELK1, FOS, MYC, JUN, RAF1, KRAS, MAP2K1, L2HGDH, MAPK3, ALK, SHC1, BRAF, SOS1, GAREM2

Metabolites: GTP (CHEBI:15996), GDP (CHEBI:17552)

Pathway name: MAPK pathway in congenital thyroid cancer
Bos taurus pathway, WikiPathways WP4928
This pathway was inferred from Homo sapiens pathway WP4928.gpml (WP4928_r134862) with a 100.0% conversion rate.
Classified as: thyroid cancer pathway; altered Erk5 MAPK signaling pathway; thyroid gland cancer

The MAPK pathway involved in the progression of different diseases such as diabetes, developmental abnormalities and cancer since it has a essential role in the regulation a wide variety of cellular processes such as proliferation, differentiation and apoptosis. consequently, dysregulation of MAPK pathway leads to the occurrence of the related disease

Diagram labels: Nucleus; Cytoplasm
Notes on components:
- KRAS: RAS protein has three isoforms ( K,N and H RAS). the isoforms differ in ability of activating RAF protein, the isoform which is responsable the most of activating of Raf protein is Kras> also, HRAS has the ability of activating the RAF proteins but less efficiently than KRAS. (PMID: 9727023)
- MAPK3: Also known as ERK
Literature for components:
- KSR1: PMID 29433126
- KRAS: PMID 17540175, 21924373, 3283542, 22589270, 9727023, 11278702, 3283656, 10468914, 12866375, 26878173, 10951588, 16785999, 25323927
- MAP2K1: PMID 15781663
- SOS2 (L2HGDH): PMID 17112607
- MAPK3: PMID 19933846, 15781663
- ALK: PMID 17112607, 15982921, 12114746, 10646883, 11278720
- SHC1: PMID 15982921
- BRAF: PMID 25907612, 19933846, 14602780, 12670889, 15781663, 28323937
- SOS1: PMID 17112607
- GAREM2: PMID 15982921
References:
- Dougherty MK et al. (2005) Regulation of Raf-1 by direct feedback phosphorylation. Mol Cell. PMID 15664191
- Esapa CT et al. (1999) Prevalence of Ras mutations in thyroid neoplasia. Clin Endocrinol (Oxf). PMID 10468914
- Shaul YD et al. (2007) The MEK/ERK cascade: from signaling specificity to diverse functions. Biochim Biophys Acta. PMID 17112607
- Melo M et al. (2017) TERT, BRAF, and NRAS in Primary Thyroid Cancer and Metastatic Disease. J Clin Endocrinol Metab. PMID 28323937
- Bandaru P et al. (2019) The Interdependent Activation of Son-of-Sevenless and Ras. Cold Spring Harb Perspect Med. PMID 29610148
- Krishna M et al. (2008) The complexity of mitogen-activated protein kinases (MAPKs) made simple. Cell Mol Life Sci. PMID 18668205
- Cox AD et al. (2014) Drugging the undruggable RAS: Mission possible? Nat Rev Drug Discov. PMID 25323927
- Zhu Z et al. (2003) Molecular profile and clinical-pathologic features of the follicular variant of papillary thyroid carcinoma. An unusually high prevalence of ras mutations. Am J Clin Pathol. PMID 12866375
- Nikiforova MN et al. (2003) BRAF mutations in thyroid tumors are restricted to papillary carcinomas and anaplastic or poorly differentiated carcinomas arising from papillary carcinomas. J Clin Endocrinol Metab. PMID 14602780
- Huleihel M et al. (1986) Characterization of murine A-raf, a new oncogene related to the v-raf oncogene. Mol Cell Biol. PMID 3491291
- Vitagliano D et al. (2006) Thyroid targeting of the N-ras(Gln61Lys) oncogene in transgenic mice results in follicular tumors that progress to poorly differentiated carcinomas. Oncogene. PMID 16785999
- Stoica GE et al. (2001) Identification of anaplastic lymphoma kinase as a receptor for the growth factor pleiotrophin. J Biol Chem. PMID 11278720
- Lavoie H et al. (2018) MEK drives BRAF activation through allosteric control of KSR proteins. Nature. PMID 29433126
- Walsh AB et al. (2001) Differential activation of the Rac pathway by Ha-Ras and K-Ras. J Biol Chem. PMID 11278702
- Kimura ET et al. (2003) High prevalence of BRAF mutations in thyroid cancer: genetic evidence for constitutive activation of the RET/PTC-RAS-BRAF signaling pathway in papillary thyroid carcinoma. Cancer Res. PMID 12670889
- Prior IA et al. (2012) Ras trafficking, localization and compartmentalized signalling. Semin Cell Dev Biol. PMID 21924373
- Saavedra HI et al. (2000) The RAS oncogene induces genomic instability in thyroid PCCL3 cells via the MAPK pathway. Oncogene. PMID 10951588
- Arighi E et al. (2005) RET tyrosine kinase signaling in development and cancer. Cytokine Growth Factor Rev. PMID 15982921
- Ikawa S et al. (1988) B-raf, a new member of the raf family, is activated by DNA rearrangement. Mol Cell Biol. PMID 3043188
- Mitsutake N et al. (2005) Conditional BRAFV600E expression induces DNA synthesis, apoptosis, dedifferentiation, and chromosomal instability in thyroid PCCL3 cells. Cancer Res. PMID 15781663
- Nikiforov YE (2002) RET/PTC rearrangement in thyroid tumors. Endocr Pathol. PMID 12114746
- Lavoie H et al. (2015) Regulation of RAF protein kinases in ERK signalling. Nat Rev Mol Cell Biol. PMID 25907612
- Santoro M et al. (2000) Gene rearrangement and Chernobyl related thyroid cancers. Br J Cancer. PMID 10646883
- Landa I et al. (2016) Genomic and transcriptomic hallmarks of poorly differentiated and anaplastic thyroid cancers. J Clin Invest. PMID 26878173
- Rapp UR et al. (1983) Structure and biological activity of v-raf, a unique oncogene transduced by a retrovirus. Proc Natl Acad Sci U S A. PMID 6308607
- Suárez HG et al. (1988) Detection of activated ras oncogenes in human thyroid carcinomas. Oncogene. PMID 3283656
- Bos JL (1988) The ras gene family and human carcinogenesis. Mutat Res. PMID 3283542
- Ritt DA et al. (2010) Impact of feedback phosphorylation and Raf heterodimerization on normal and mutant B-Raf signaling. Mol Cell Biol. PMID 19933846
- Yan J et al. (1998) Ras isoforms vary in their ability to activate Raf-1 and phosphoinositide 3-kinase. J Biol Chem. PMID 9727023
- Prior IA et al. (2012) A comprehensive survey of Ras mutations in cancer. Cancer Res. PMID 22589270
- Bos JL et al. (2007) GEFs and GAPs: critical elements in the control of small G proteins. Cell. PMID 17540168
- Gupta S et al. (2007) Binding of ras to phosphoinositide 3-kinase p110alpha is required for ras-driven tumorigenesis in mice. Cell. PMID 17540175